A KEGG organism pathway
Organism: Allostella sp. ATCC 35155 (Prokaryotes > Bacteria > Alphaproteobacteria > Allostella)
Derived from the reference map by orthology, which does not show that the pathway is active here.

Genes:
STAQ_18870: serine acetyltransferase [K00640; EC 2.3.1.30]

The pathway described above: Exopolysaccharide biosynthesis - Allostella sp. ATCC 35155
KEGG pathway stel00543
Class: Metabolism > Glycan biosynthesis and metabolism

Extracellular polysaccharides or exopolysaccharides (EPS) are diverse macromolecules synthesized by microorganisms and secreted into the surrounding environment. Major parts of biofilms for bacterial communities are formed by exopolysaccharides, such as colonic acid, alginate, Psl polysaccharide, poly-N-acetyl-glucosamine and vibrio polysaccharide. Other examples of EPSs include amylovoran and stewartan in plant-pathogenic bacteria, as well as industrially used xanthan.
